Organism: Hymenobacter metallilatus. Proteins placed by automatic annotation (unreviewed entries).

Sub-pathway: 7,8-diaminononanoate from 8-amino-7-oxononanoate (SAM route)
Step 1 of 1: adenosylmethionine--8-amino-7-oxononanoate transaminase (EC 2.6.1.62). Genes: bioA (EI290_17145, A0A428JCI6)
  (8S)-8-amino-7-oxononanoate + S-adenosyl-L-methionine = S-adenosyl-4-methylsulfanyl-2-oxobutanoate + (7R,8S)-7,8-diammoniononanoate [RHEA:16861]

Sub-pathway: biotin from 7,8-diaminononanoate
Step 1 of 2: dethiobiotin synthase (EC 6.3.3.3). Genes: bioD (EI290_17150, A0A428JCG7)
  (7R,8S)-7,8-diammoniononanoate + CO2 + ATP = (4R,5S)-dethiobiotin + ADP + phosphate + 3 H(+) [RHEA:15805]
  (7R,8S)-8-amino-7-(carboxyamino)nonanoate + ATP = (4R,5S)-dethiobiotin + ADP + phosphate + H(+) [RHEA:63684]
Step 2 of 2: biotin synthase (EC 2.8.1.6). Genes: bioB (EI290_17165, A0A428JC68)
  (4R,5S)-dethiobiotin + (sulfur carrier)-SH + 2 reduced [2Fe-2S]-[ferredoxin] + 2 S-adenosyl-L-methionine = (sulfur carrier)-H + biotin + 2 5'-deoxyadenosine + 2 L-methionine + 2 oxidized [2Fe-2S]-[ferredoxin] [RHEA:22060]

Pathway: biotin biosynthesis (cofactor biosynthesis) in Hymenobacter metallilatus.
